Pathway: Fatty acid biosynthesis - Bacillus vallismortis
KEGG pathway bvm00061
Organism: Bacillus vallismortis (Prokaryotes > Bacteria > Bacilli > Bacillus)
Genes are placed on KEGG's reference pathway by orthology. The organism may not use every step.
Class: Metabolism > Lipid metabolism

## Fatty acid biosynthesis, elongation (module M00083, complete in this genome)
Step 1: Acetyl-[acyl-carrier protein] + Malonyl-[acyl-carrier protein] => Acetoacetyl-[acp]. Acetyl-[acyl-carrier protein] + Malonyl-[acyl-carrier protein] <=> Acetoacetyl-[acp] + CO2 + Acyl-carrier protein (R04355, EC 2.3.1.179). Catalysed by 3-oxoacyl-[acyl-carrier-protein] synthase II: B9C48_02970, B9C48_05700.
Step 2: Acetoacetyl-[acp] <=> (3R)-3-Hydroxybutanoyl-[acyl-carrier protein]. (3R)-3-Hydroxybutanoyl-[acyl-carrier protein] + NADP+ <=> Acetoacetyl-[acp] + NADPH + H+ (R04533, EC 1.1.1.100). Catalysed by 3-oxoacyl-[acyl-carrier protein] reductase: B9C48_08040, fabG (B9C48_08530), B9C48_11205, fabG (B9C48_13485), B9C48_15335.
Step 3: (3R)-3-Hydroxybutanoyl-[acyl-carrier protein] <=> But-2-enoyl-[acyl-carrier protein]. (3R)-3-Hydroxybutanoyl-[acyl-carrier protein] <=> But-2-enoyl-[acyl-carrier protein] + H2O (R04428, EC 4.2.1.59). Catalysed by 3-hydroxyacyl-[acyl-carrier-protein] dehydratase: B9C48_02145, B9C48_17210.
Step 4: But-2-enoyl-[acyl-carrier protein] <=> Butyryl-[acp]. Butyryl-[acp] + NAD+ <=> But-2-enoyl-[acyl-carrier protein] + NADH + H+ (R04429, EC 1.3.1.9). Catalysed by enoyl-[acyl-carrier protein] reductase I: B9C48_05895. Alternatively: Butyryl-[acp] + NADP+ <=> But-2-enoyl-[acyl-carrier protein] + NADPH + H+ (R04430, EC 1.3.1.10, 1.3.1.104). Catalysed by enoyl-[acyl-carrier protein] reductase I: B9C48_05895; enoyl-[acyl-carrier protein] reductase III: B9C48_04330.
Step 5: Butyryl-[acp] + Malonyl-[acyl-carrier protein] => 3-Oxohexanoyl-[acp]. Butyryl-[acp] + Malonyl-[acyl-carrier protein] <=> 3-Oxohexanoyl-[acp] + CO2 + Acyl-carrier protein (R04952, EC 2.3.1.179). Catalysed by 3-oxoacyl-[acyl-carrier-protein] synthase II: B9C48_02970, B9C48_05700.
Step 6: 3-Oxohexanoyl-[acp] <=> (3R)-3-Hydroxyhexanoyl-[acyl-carrier protein]. (3R)-3-Hydroxyhexanoyl-[acyl-carrier protein] + NADP+ <=> 3-Oxohexanoyl-[acp] + NADPH + H+ (R04953, EC 1.1.1.100). Catalysed by 3-oxoacyl-[acyl-carrier protein] reductase: B9C48_08040, fabG, B9C48_11205, B9C48_15335.
Step 7: (3R)-3-Hydroxyhexanoyl-[acyl-carrier protein] <=> trans-Hex-2-enoyl-[acp]. (3R)-3-Hydroxyhexanoyl-[acyl-carrier protein] <=> trans-Hex-2-enoyl-[acp] + H2O (R04954, EC 4.2.1.59). Catalysed by 3-hydroxyacyl-[acyl-carrier-protein] dehydratase: B9C48_02145, B9C48_17210.
Step 8: trans-Hex-2-enoyl-[acp] <=> Hexanoyl-[acp]. Hexanoyl-[acp] + NAD+ <=> trans-Hex-2-enoyl-[acp] + NADH + H+ (R04955, EC 1.3.1.9). Catalysed by enoyl-[acyl-carrier protein] reductase I: B9C48_05895. Alternatively: Hexanoyl-[acp] + NADP+ <=> trans-Hex-2-enoyl-[acp] + NADPH + H+ (R04956, EC 1.3.1.10, 1.3.1.104). Catalysed by enoyl-[acyl-carrier protein] reductase I: B9C48_05895; enoyl-[acyl-carrier protein] reductase III: B9C48_04330.
Step 9: Hexanoyl-[acp] + Malonyl-[acyl-carrier protein] => 3-Oxooctanoyl-[acp]. Hexanoyl-[acp] + Malonyl-[acyl-carrier protein] <=> 3-Oxooctanoyl-[acp] + CO2 + Acyl-carrier protein (R04957, EC 2.3.1.179). Catalysed by 3-oxoacyl-[acyl-carrier-protein] synthase II: B9C48_02970, B9C48_05700.
Step 10: 3-Oxooctanoyl-[acp] <=> (3R)-3-Hydroxyoctanoyl-[acyl-carrier protein]. (3R)-3-Hydroxyoctanoyl-[acyl-carrier protein] + NADP+ <=> 3-Oxooctanoyl-[acp] + NADPH + H+ (R04536, EC 1.1.1.100). Catalysed by 3-oxoacyl-[acyl-carrier protein] reductase: B9C48_08040, fabG, B9C48_11205, B9C48_15335.
Step 11: (3R)-3-Hydroxyoctanoyl-[acyl-carrier protein] <=> trans-Oct-2-enoyl-[acp]. (3R)-3-Hydroxyoctanoyl-[acyl-carrier protein] <=> trans-Oct-2-enoyl-[acp] + H2O (R04537, EC 4.2.1.59). Catalysed by 3-hydroxyacyl-[acyl-carrier-protein] dehydratase: B9C48_02145, B9C48_17210.
Step 12: trans-Oct-2-enoyl-[acp] <=> Octanoyl-[acp]. Octanoyl-[acp] + NAD+ <=> trans-Oct-2-enoyl-[acp] + NADH + H+ (R04958, EC 1.3.1.9). Catalysed by enoyl-[acyl-carrier protein] reductase I: B9C48_05895. Alternatively: Octanoyl-[acp] + NADP+ <=> trans-Oct-2-enoyl-[acp] + NADPH + H+ (R04959, EC 1.3.1.10, 1.3.1.104). Catalysed by enoyl-[acyl-carrier protein] reductase I: B9C48_05895; enoyl-[acyl-carrier protein] reductase III: B9C48_04330.
Step 13: Octanoyl-[acp] + Malonyl-[acyl-carrier protein] => 3-Oxodecanoyl-[acp]. Octanoyl-[acp] + Malonyl-[acyl-carrier protein] <=> 3-Oxodecanoyl-[acp] + CO2 + Acyl-carrier protein (R04960, EC 2.3.1.179). Catalysed by 3-oxoacyl-[acyl-carrier-protein] synthase II: B9C48_02970, B9C48_05700.
Step 14: 3-Oxodecanoyl-[acp] <=> (3R)-3-Hydroxydecanoyl-[acyl-carrier protein]. (3R)-3-Hydroxydecanoyl-[acyl-carrier protein] + NADP+ <=> 3-Oxodecanoyl-[acp] + NADPH (R04534, EC 1.1.1.100). Catalysed by 3-oxoacyl-[acyl-carrier protein] reductase: B9C48_08040, fabG, B9C48_11205, B9C48_15335.
Step 15: (3R)-3-Hydroxydecanoyl-[acyl-carrier protein] <=> trans-Dec-2-enoyl-[acp]. (3R)-3-Hydroxydecanoyl-[acyl-carrier protein] <=> trans-Dec-2-enoyl-[acp] + H2O (R04535, EC 4.2.1.59). Catalysed by 3-hydroxyacyl-[acyl-carrier-protein] dehydratase: B9C48_02145, B9C48_17210.
Step 16: trans-Dec-2-enoyl-[acp] <=> Decanoyl-[acp]. Decanoyl-[acp] + NAD+ <=> trans-Dec-2-enoyl-[acp] + NADH + H+ (R04961, EC 1.3.1.9). Catalysed by enoyl-[acyl-carrier protein] reductase I: B9C48_05895. Alternatively: Decanoyl-[acp] + NADP+ <=> trans-Dec-2-enoyl-[acp] + NADPH + H+ (R04962, EC 1.3.1.10, 1.3.1.104). Catalysed by enoyl-[acyl-carrier protein] reductase I: B9C48_05895; enoyl-[acyl-carrier protein] reductase III: B9C48_04330.
Step 17: Decanoyl-[acp] + Malonyl-[acyl-carrier protein] => 3-Oxododecanoyl-[acp]. Decanoyl-[acp] + Malonyl-[acyl-carrier protein] <=> 3-Oxododecanoyl-[acp] + CO2 + Acyl-carrier protein (R04963, EC 2.3.1.179). Catalysed by 3-oxoacyl-[acyl-carrier-protein] synthase II: B9C48_02970, B9C48_05700.
Step 18: 3-Oxododecanoyl-[acp] <=> (3R)-3-Hydroxydodecanoyl-[acyl-carrier protein]. (3R)-3-Hydroxydodecanoyl-[acyl-carrier protein] + NADP+ <=> 3-Oxododecanoyl-[acp] + NADPH + H+ (R04964, EC 1.1.1.100). Catalysed by 3-oxoacyl-[acyl-carrier protein] reductase: B9C48_08040, fabG, B9C48_11205, B9C48_15335.
Step 19: (3R)-3-Hydroxydodecanoyl-[acyl-carrier protein] <=> trans-Dodec-2-enoyl-[acp]. (3R)-3-Hydroxydodecanoyl-[acyl-carrier protein] <=> trans-Dodec-2-enoyl-[acp] + H2O (R04965, EC 4.2.1.59). Catalysed by 3-hydroxyacyl-[acyl-carrier-protein] dehydratase: B9C48_02145, B9C48_17210.
Step 20: trans-Dodec-2-enoyl-[acp] <=> Dodecanoyl-[acyl-carrier protein]. Dodecanoyl-[acyl-carrier protein] + NAD+ <=> trans-Dodec-2-enoyl-[acp] + NADH + H+ (R04724, EC 1.3.1.9). Catalysed by enoyl-[acyl-carrier protein] reductase I: B9C48_05895. Alternatively: Dodecanoyl-[acyl-carrier protein] + NADP+ <=> trans-Dodec-2-enoyl-[acp] + NADPH + H+ (R04725, EC 1.3.1.10, 1.3.1.104). Catalysed by enoyl-[acyl-carrier protein] reductase I: B9C48_05895; enoyl-[acyl-carrier protein] reductase III: B9C48_04330.
Step 21: Dodecanoyl-[acyl-carrier protein] + Malonyl-[acyl-carrier protein] => 3-Oxotetradecanoyl-[acp]. Dodecanoyl-[acyl-carrier protein] + Malonyl-[acyl-carrier protein] <=> 3-Oxotetradecanoyl-[acp] + CO2 + Acyl-carrier protein (R04726, EC 2.3.1.179). Catalysed by 3-oxoacyl-[acyl-carrier-protein] synthase II: B9C48_02970, B9C48_05700.
Step 22: 3-Oxotetradecanoyl-[acp] <=> (3R)-3-Hydroxytetradecanoyl-[acyl-carrier protein]. (3R)-3-Hydroxytetradecanoyl-[acyl-carrier protein] + NADP+ <=> 3-Oxotetradecanoyl-[acp] + NADPH + H+ (R04566, EC 1.1.1.100). Catalysed by 3-oxoacyl-[acyl-carrier protein] reductase: B9C48_08040, fabG, B9C48_11205, B9C48_15335.
Step 23: (3R)-3-Hydroxytetradecanoyl-[acyl-carrier protein] <=> trans-Tetradec-2-enoyl-[acp]. (3R)-3-Hydroxytetradecanoyl-[acyl-carrier protein] <=> trans-Tetradec-2-enoyl-[acp] + H2O (R04568, EC 4.2.1.59). Catalysed by 3-hydroxyacyl-[acyl-carrier-protein] dehydratase: B9C48_02145, B9C48_17210.
Step 24: trans-Tetradec-2-enoyl-[acp] <=> Tetradecanoyl-[acp]. Tetradecanoyl-[acp] + NAD+ <=> trans-Tetradec-2-enoyl-[acp] + NADH + H+ (R04966, EC 1.3.1.9). Catalysed by enoyl-[acyl-carrier protein] reductase I: B9C48_05895. Alternatively: Tetradecanoyl-[acp] + NADP+ <=> trans-Tetradec-2-enoyl-[acp] + NADPH + H+ (R04967, EC 1.3.1.10, 1.3.1.104). Catalysed by enoyl-[acyl-carrier protein] reductase I: B9C48_05895; enoyl-[acyl-carrier protein] reductase III: B9C48_04330.
Step 25: Tetradecanoyl-[acp] + Malonyl-[acyl-carrier protein] => 3-Oxohexadecanoyl-[acp]. Tetradecanoyl-[acp] + Malonyl-[acyl-carrier protein] <=> 3-Oxohexadecanoyl-[acp] + CO2 + Acyl-carrier protein (R04968, EC 2.3.1.179). Catalysed by 3-oxoacyl-[acyl-carrier-protein] synthase II: B9C48_02970, B9C48_05700.
Step 26: 3-Oxohexadecanoyl-[acp] <=> (3R)-3-Hydroxypalmitoyl-[acyl-carrier protein]. (3R)-3-Hydroxypalmitoyl-[acyl-carrier protein] + NADP+ <=> 3-Oxohexadecanoyl-[acp] + NADPH + H+ (R04543, EC 1.1.1.100). Catalysed by 3-oxoacyl-[acyl-carrier protein] reductase: B9C48_08040, fabG, B9C48_11205, B9C48_15335.
Step 27: (3R)-3-Hydroxypalmitoyl-[acyl-carrier protein] <=> trans-Hexadec-2-enoyl-[acp]. (3R)-3-Hydroxypalmitoyl-[acyl-carrier protein] <=> trans-Hexadec-2-enoyl-[acp] + H2O (R04544, EC 4.2.1.59). Catalysed by 3-hydroxyacyl-[acyl-carrier-protein] dehydratase: B9C48_02145, B9C48_17210.
Step 28: trans-Hexadec-2-enoyl-[acp] <=> Hexadecanoyl-[acp]. Hexadecanoyl-[acp] + NAD+ <=> trans-Hexadec-2-enoyl-[acp] + NADH + H+ (R04969, EC 1.3.1.9). Catalysed by enoyl-[acyl-carrier protein] reductase I: B9C48_05895. Alternatively: Hexadecanoyl-[acp] + NADP+ <=> trans-Hexadec-2-enoyl-[acp] + NADPH + H+ (R04970, EC 1.3.1.10, 1.3.1.104). Catalysed by enoyl-[acyl-carrier protein] reductase I: B9C48_05895; enoyl-[acyl-carrier protein] reductase III: B9C48_04330.

## Fatty acid biosynthesis, initiation (module M00082, complete in this genome)
Step 1: Acetyl-CoA <=> Malonyl-CoA. ATP + Acetyl-CoA + HCO3- <=> ADP + Orthophosphate + Malonyl-CoA (R00742, EC 6.4.1.2). Catalysed by acetyl-CoA carboxylase, biotin carboxylase subunit: B9C48_09375, B9C48_11535; acetyl-CoA carboxylase carboxyl transferase subunit alpha: B9C48_13430; acetyl-CoA carboxylase carboxyl transferase subunit beta: B9C48_13435; acetyl-CoA carboxylase biotin carboxyl carrier protein: B9C48_09370, B9C48_11540.
Step 2: Malonyl-CoA => Malonyl-[acyl-carrier protein]. Malonyl-CoA + Acyl-carrier protein <=> CoA + Malonyl-[acyl-carrier protein] (R01626, EC 2.3.1.39). Catalysed by [acyl-carrier-protein] S-malonyltransferase: B9C48_08035, B9C48_09285.
Step 3: From the substrate of step 1: Acetyl-CoA => Acetyl-[acyl-carrier protein]. Reaction R01624. No gene is listed for this step.
Step 4: Acetyl-[acyl-carrier protein] + Malonyl-[acyl-carrier protein] => Acetoacetyl-[acp]. Reaction R04355 (B9C48_02970, B9C48_05700), as in step 1 of module M00083.
- Alternative to steps 3-4: Acetyl-CoA + Malonyl-[acyl-carrier protein] => Acetoacetyl-[acp]. Acetyl-CoA + Malonyl-[acyl-carrier protein] <=> Acetoacetyl-[acp] + CoA + CO2 (R10707, EC 2.3.1.180). Catalysed by 3-oxoacyl-[acyl-carrier-protein] synthase III: B9C48_05205, B9C48_05695.

## Further reactions
- Hexadecanoic acid => Palmitoyl-CoA. ATP + Hexadecanoic acid + CoA <=> AMP + Palmitoyl-CoA + Diphosphate (R01280, EC 6.2.1.3). Catalysed by long-chain-fatty-acid---CoA ligase: B9C48_05245, B9C48_13100.
- Acyl-[acyl-carrier protein] + Malonyl-[acyl-carrier protein] => 3-Oxoacyl-[acyl-carrier protein]. Acyl-[acyl-carrier protein] + Malonyl-[acyl-carrier protein] <=> 3-Oxoacyl-[acyl-carrier protein] + CO2 + Acyl-carrier protein (R02768, EC 2.3.1.179). Catalysed by 3-oxoacyl-[acyl-carrier-protein] synthase II: B9C48_02970, B9C48_05700.
- 3-Oxoacyl-[acyl-carrier protein] <=> (3R)-3-Hydroxyacyl-[acyl-carrier protein]. (3R)-3-Hydroxyacyl-[acyl-carrier protein] + NADP+ <=> 3-Oxoacyl-[acyl-carrier protein] + NADPH + H+ (R02767, EC 1.1.1.100). Catalysed by 3-oxoacyl-[acyl-carrier protein] reductase: B9C48_08040, fabG, B9C48_11205, B9C48_15335.
- (3R)-3-Hydroxyacyl-[acyl-carrier protein] <=> trans-2,3-Dehydroacyl-[acyl-carrier protein]. (3R)-3-Hydroxyacyl-[acyl-carrier protein] <=> trans-2,3-Dehydroacyl-[acyl-carrier protein] + H2O (R10208, EC 4.2.1.59). Catalysed by 3-hydroxyacyl-[acyl-carrier-protein] dehydratase: B9C48_02145, B9C48_17210.
- trans-2,3-Dehydroacyl-[acyl-carrier protein] <=> Acyl-[acyl-carrier protein]. Acyl-[acyl-carrier protein] + NAD+ <=> trans-2,3-Dehydroacyl-[acyl-carrier protein] + NADH + H+ (R01403, EC 1.3.1.9). Catalysed by enoyl-[acyl-carrier protein] reductase I: B9C48_05895.
- trans-2,3-Dehydroacyl-[acyl-carrier protein] <=> Acyl-[acyl-carrier protein]. Acyl-[acyl-carrier protein] + NADP+ <=> trans-2,3-Dehydroacyl-[acyl-carrier protein] + NADPH + H+ (R01404, EC 1.3.1.10, 1.3.1.104). Catalysed by enoyl-[acyl-carrier protein] reductase I: B9C48_05895; enoyl-[acyl-carrier protein] reductase III: B9C48_04330.
- Hexadecanoyl-[acp] + Malonyl-[acyl-carrier protein] => 3-Oxostearoyl-[acp]. Hexadecanoyl-[acp] + Malonyl-[acyl-carrier protein] <=> 3-Oxostearoyl-[acp] + Acyl-carrier protein + CO2 (R07762, EC 2.3.1.179). Catalysed by 3-oxoacyl-[acyl-carrier-protein] synthase II: B9C48_02970, B9C48_05700.
- 3-Oxostearoyl-[acp] <=> (3R)-3-Hydroxyoctadecanoyl-[acyl-carrier protein]. 3-Oxostearoyl-[acp] + NADPH + H+ <=> (3R)-3-Hydroxyoctadecanoyl-[acyl-carrier protein] + NADP+ (R07763, EC 1.1.1.100). Catalysed by 3-oxoacyl-[acyl-carrier protein] reductase: B9C48_08040, fabG, B9C48_11205, B9C48_15335.
- (3R)-3-Hydroxyoctadecanoyl-[acyl-carrier protein] <=> (2E)-Octadecenoyl-[acp]. (3R)-3-Hydroxyoctadecanoyl-[acyl-carrier protein] <=> (2E)-Octadecenoyl-[acp] + H2O (R07764, EC 2.3.1.-, 4.2.1.-). Catalysed by 3-hydroxyacyl-[acyl-carrier-protein] dehydratase: B9C48_02145, B9C48_17210.
- (2E)-Octadecenoyl-[acp] <=> Octadecanoyl-[acyl-carrier protein]. (2E)-Octadecenoyl-[acp] + NADH + H+ <=> Octadecanoyl-[acyl-carrier protein] + NAD+ (R07765, EC 1.3.1.9). Catalysed by enoyl-[acyl-carrier protein] reductase I: B9C48_05895.
- Long-chain fatty acid => Long-chain acyl-CoA. ATP + Long-chain fatty acid + CoA <=> AMP + Diphosphate + Long-chain acyl-CoA (R00390, EC 6.2.1.3). Catalysed by long-chain-fatty-acid---CoA ligase: B9C48_05245, B9C48_13100.

## Other genes on the map
- B9C48_08045: acyl carrier protein [K02078]
- B9C48_11215: acyl carrier protein [K02078]

## Compounds on the reference map, across all species
Acetyl-CoA; Malonyl-CoA; Palmitoyl-CoA; Acyl-[acyl-carrier protein]; Acyl-carrier protein; Hexadecanoic acid; Malonate; Long-chain fatty acid; 3-Oxoacyl-[acyl-carrier protein]; trans-2,3-Dehydroacyl-[acyl-carrier protein]; (9Z)-Octadecenoic acid; Oleoyl-[acyl-carrier protein]; Malonyl-[acyl-carrier protein]; (3R)-3-Hydroxyacyl-[acyl-carrier protein]; Octadecanoic acid; Decanoic acid; Dodecanoic acid; Long-chain acyl-CoA; Acetyl-[acyl-carrier protein]; Octadecanoyl-[acyl-carrier protein]; cis-Dec-3-enoyl-[acp]; But-2-enoyl-[acyl-carrier protein]; (3R)-3-Hydroxybutanoyl-[acyl-carrier protein]; (3R)-3-Hydroxydecanoyl-[acyl-carrier protein]; (3R)-3-Hydroxyoctanoyl-[acyl-carrier protein]; (3R)-3-Hydroxypalmitoyl-[acyl-carrier protein]; (3R)-3-Hydroxytetradecanoyl-[acyl-carrier protein]; Dodecanoyl-[acyl-carrier protein]; Acetoacetyl-[acp]; Butyryl-[acp]; 3-Oxohexanoyl-[acp]; (3R)-3-Hydroxyhexanoyl-[acyl-carrier protein]; trans-Hex-2-enoyl-[acp]; Hexanoyl-[acp]; 3-Oxooctanoyl-[acp]; trans-Oct-2-enoyl-[acp]; Octanoyl-[acp]; 3-Oxodecanoyl-[acp]; trans-Dec-2-enoyl-[acp]; Decanoyl-[acp]; 3-Oxododecanoyl-[acp]; (3R)-3-Hydroxydodecanoyl-[acyl-carrier protein]; trans-Dodec-2-enoyl-[acp]; 3-Oxotetradecanoyl-[acp]; trans-Tetradec-2-enoyl-[acp]; Tetradecanoyl-[acp]; 3-Oxohexadecanoyl-[acp]; trans-Hexadec-2-enoyl-[acp]; Hexadecanoyl-[acp]; Octanoic acid; Tetradecanoic acid; (9Z)-Hexadecenoic acid; 3-Oxostearoyl-[acp]; (3R)-3-Hydroxyoctadecanoyl-[acyl-carrier protein]; (2E)-Octadecenoyl-[acp]; Hexadecenoyl-[acyl-carrier protein]; Long-chain acyl-[acyl-carrier protein]; n-7 Unsaturated acyl-[acyl-carrier protein]

## Modules complete in this genome
- beta-Oxidation, acyl-CoA synthesis (M00086)
- Fatty acid biosynthesis, initiation (M00082)
- Fatty acid biosynthesis, elongation (M00083)

## Related pathways
- Citrate cycle (TCA cycle); Fatty acid degradation; beta-Alanine metabolism; Glycerolipid metabolism; Glycerophospholipid metabolism; Pyruvate metabolism; Lipoic acid metabolism
